S-adenosylmethioninamine biosynthesis in Sporisorium scitamineum

Class: Amine and polyamine biosynthesis. Proteins placed by automatic annotation (unreviewed entries).

Other members. Genes: SSCI18980.1 (A0A0F7RSB2)
